Path2Models BMID000000141663: Biosynthesis of type II polyketide products
Organism: Cronobacter turicensis (strain DSM 18703 / LMG 23827 / z3032)
1 reaction and 2 genes.
The model assigns no subsystems; reactions are grouped by the KEGG pathway of their KEGG reaction, so a group may be only a fragment of its pathway. Arrows are two-way because the pipeline did not curate directions.

1. FMNH2:NAD+ oxidoreductase, EC 1.5.1.-, 1.5.1.29, 1.5.1.39, 1.5.1.41, 1.5.1.42
   2 H(+) + NADH(2-) + flavin mononucleotide ⇌ FMNH2 + NAD(+)  (intracellular)
   Genes: CTU_02740 or CTU_15500